Erysipelothrix rhusiopathiae NL-11
==================================

Carbohydrate-active enzymes of this genome, by CAZy family (locus or protein name [GenBank protein]).
Taxonomy ID: 1648
Lineage: cellular organisms; Bacteria; Bacillati; Bacillota; Erysipelotrichia; Erysipelotrichales; Erysipelotrichaceae; Erysipelothrix
Glycoside Hydrolases (GH) in 20 proteins; GlycosylTransferases (GT) in 14 proteins; Polysaccharide Lyases (PL) in 5 proteins; Carbohydrate Esterases (CE) in 2 proteins; Carbohydrate-Binding Modules (CBM) in 7 proteins

GH1
  ACK2VE_01260 [XYA62852.1]
GH2+CBM71+CBM71
  ACK2VE_03990 [XYA63374.1]
GH4
  ACK2VE_02070 [XYA63006.1]
GH20
  ACK2VE_01195 [XYA62839.1]
  ACK2VE_01200 (fragment) [XYA62840.1]
  ACK2VE_03780 [XYA63332.1]
GH38
  ACK2VE_01255 [XYA62851.1]
GH73
  ACK2VE_02120 [XYA63015.1]
  ACK2VE_03340 [XYA63250.1]
GH85+CBMnc
  ACK2VE_02905 [XYA63164.1]
GH88
  ACK2VE_06325 [XYA62150.1]
GH92
  ACK2VE_01240 [XYA62848.1]
GH110
  ACK2VE_00850 [XYA62781.1]
GH112
  ACK2VE_07195 (GnpA) [XYA62317.1]
GH125
  ACK2VE_01250 [XYA62850.1]
GH170
  ACK2VE_05885 [XYA62070.1]
  ACK2VE_04345 [XYA61782.1]
  ACK2VE_04170 [XYA63410.1]
GT2
  ACK2VE_07435 [XYA62364.1]
GT4
  ACK2VE_04380 [XYA61789.1]
  ACK2VE_08105 [XYA62484.1]
  ACK2VE_03250 [XYA63232.1]
  ACK2VE_00810 [XYA62773.1]
  ACK2VE_07440 [XYA62365.1]
  ACK2VE_04400 [XYA61793.1]
GT28
  ACK2VE_04640 (MurG) [XYA61841.1]
GT51
  ACK2VE_03380 [XYA63258.1]
  ACK2VE_03460 [XYA63272.1]
GT119
  ACK2VE_00100 [XYA62638.1]
  ACK2VE_02935 [XYA63170.1]
GT121
  ACK2VE_01765 [XYA62952.1]
GT122
  ACK2VE_07430 [XYA62363.1]
PL8
  ACK2VE_03915 [XYA63359.1]
  ACK2VE_00775 [XYA62766.1]
  ACK2VE_06260 [XYA62137.1]
PL12
  ACK2VE_06300 (fragment) [XYA62145.1]
  ACK2VE_06305 (fragment) [XYA62146.1]
CE4
  ACK2VE_04675 [XYA61848.1]
CE9
  ACK2VE_06235 (NagA) [XYA62132.1]
CBM16+GH16
  ACK2VE_01185 [XYA62837.1]
CBM40+GH33+CBM32
  ACK2VE_01550 [XYA62909.1]
CBM50
  ACK2VE_08190 [XYA62501.1]
  ACK2VE_08185 [XYA62500.1]